EMBL GEMs Chitinimonas taiwanensis DSM 18899: Membrane Lipid Metabolism
Organism: Chitinimonas taiwanensis DSM 18899
52 reactions and 26 genes.
The model file names no subsystems; reactions are grouped by the subsystem or pathway that their identifiers have in BiGG, VMH, KEGG or MetaCyc, so a group may be only a fragment of its pathway.

- Butanoyl-CoA + FAD <-> Crotonoyl-CoA + FADH2 in the cytosol. Acyl-CoA dehydrogenase (butanoyl-CoA) (EC 1.3.99.3), encoded by WP_072427511.1 or WP_072427716.1 or WP_072428387.1 or WP_072429785.1.
- FAD + Hexanoyl-CoA (n-C6:0CoA) <-> FADH2 + Trans-Hex-2-enoyl-CoA in the cytosol. Acyl-CoA dehydrogenase (hexanoyl-CoA) (EC 1.3.99.3), encoded by WP_072427511.1 or WP_072427716.1 or WP_072428387.1 or WP_072429785.1.
- (S)-3-Hydroxyhexanoyl-CoA <-> H2O + Trans-Hex-2-enoyl-CoA in the cytosol. 3-hydroxyacyl-CoA dehydratase (3-hydroxyhexanoyl-CoA) (EC 4.2.1.74), encoded by WP_072427125.1.
- FAD + Octanoyl-CoA (n-C8:0CoA) <-> FADH2 + Trans-Oct-2-enoyl-CoA in the cytosol. Acyl-CoA dehydrogenase (octanoyl-CoA) (EC 1.3.99.3), encoded by WP_072427511.1 or WP_072428387.1 or WP_072429785.1.
- (S)-3-Hydroxyoctanoyl-CoA <-> H2O + Trans-Oct-2-enoyl-CoA in the cytosol. 3-hydroxyacyl-CoA dehydratase (3-hydroxyoctanoyl-CoA) (EC 4.2.1.74), encoded by WP_072427125.1.
- Dodecanoyl-CoA (n-C12:0CoA) + FAD -> Trans-Dodec-2-enoyl-CoA + FADH2 in the cytosol. Acyl-CoA dehydrogenase (dodecanoyl-CoA) (EC 1.3.99.3), encoded by WP_072427511.1 or WP_072428387.1 or WP_072429785.1.
- (S)-3-Hydroxydodecanoyl-CoA <-> Trans-Dodec-2-enoyl-CoA + H2O in the cytosol. 3-hydroxyacyl-CoA dehydratase (3-hydroxydodecanoyl-CoA) (EC 4.2.1.74), no gene assigned.
- FAD + Tetradecanoyl-CoA (n-C14:0CoA) <-> FADH2 + Trans-Tetradec-2-enoyl-CoA in the cytosol. Acyl-CoA dehydrogenase (tetradecanoyl-CoA) (EC 1.3.99.3), encoded by WP_072427511.1 or WP_072428387.1 or WP_072429785.1.
- Tetradecenoyl-CoA (n-C14:1CoA) <-> Trans-Tetradec-2-enoyl-CoA in the cytosol. 3-cis-2-trans-enoyl-CoA isomerase (EC 5.3.3.8), encoded by WP_072429657.1.
- (S)-3-Hydroxytetradecanoyl-CoA <-> H2O + Trans-Tetradec-2-enoyl-CoA in the cytosol. 3-hydroxyacyl-CoA dehydratase (3-hydroxytetradecanoyl-CoA) (EC 4.2.1.74), encoded by WP_072427125.1.
- FAD + Stearoyl-CoA (n-C18:0CoA) <-> FADH2 + Trans-Octadec-2-enoyl-CoA in the cytosol. Acyl-CoA dehydrogenase (octadecanoyl-CoA), encoded by WP_072427511.1 or WP_072428387.1 or WP_072429785.1.
- Octadecenoyl-CoA (n-C18:1CoA) <-> Trans-Octadec-2-enoyl-CoA in the cytosol. 3-cis-2-trans-enoyl-CoA isomerase (EC 5.3.3.8), encoded by WP_072429657.1.
- (S)-3-Hydroxyoctadecanoyl-CoA <-> H2O + Trans-Octadec-2-enoyl-CoA in the cytosol. 3-hydroxyacyl-CoA dehydratase (3-hydroxyoctadecanoyl-CoA) (EC 4.2.1.134), no gene assigned.
- Hexadecenoyl-CoA (n-C16:1CoA) <-> Trans-Hexadec-2-enoyl-CoA in the cytosol. 3-cis-2-trans-enoyl-CoA isomerase (EC 5.3.3.8), encoded by WP_072429657.1.
- FAD + Palmitoyl-CoA (n-C16:0CoA) <-> FADH2 + Trans-Hexadec-2-enoyl-CoA in the cytosol. Acyl-CoA dehydrogenase (hexadecanoyl-CoA) (EC 1.3.99.3), encoded by WP_072427511.1 or WP_072428387.1 or WP_072429785.1.
- (S)-3-Hydroxyhexadecanoyl-CoA <-> H2O + Trans-Hexadec-2-enoyl-CoA in the cytosol. 3-hydroxyacyl-CoA dehydratase (3-hydroxyhexadecanoyl-CoA) (EC 4.2.1.74), encoded by WP_072427125.1.
- (S)-3-Hydroxyoctadecanoyl-CoA + NAD+ -> 3-Oxooctadecanoyl-CoA + H+ + NADH in the cytosol. 3-hydroxyacyl-CoA dehydrogenase (3-oxooctadecanoyl-CoA) (EC 1.1.1.35), encoded by WP_072429657.1.
- 3-Oxooctadecanoyl-CoA + CoA <-> Acetyl-CoA + Palmitoyl-CoA (n-C16:0CoA) in the cytosol. Acetyl-CoA acyltransferase (hexadecanoyl-CoA), (r), encoded by WP_072426858.1 or WP_072428476.1.
- 2 Acetyl-CoA <-> Acetoacetyl-CoA + CoA in the cytosol. Acetyl-CoA C-acetyltransferase (EC 2.3.1.9), encoded by WP_072426858.1 or WP_072427514.1 or WP_072428476.1 or WP_072429619.1.
- Acetoacetyl-CoA + H+ + NADH <-> (S)-3-Hydroxybutanoyl-CoA + NAD+ in the cytosol. 3-hydroxyacyl-CoA dehydrogenase (acetoacetyl-CoA) (EC 1.1.1.35), no gene assigned.
- (S)-3-Hydroxybutanoyl-CoA + NAD+ -> Acetoacetyl-CoA + H+ + NADH in the cytosol. 3-hydroxyacyl-CoA dehydrogenase (acetoacetyl-CoA) (EC 1.1.1.35), encoded by WP_072429257.1 or WP_072429657.1.
- Acetoacetyl-CoA + CoA -> 2 Acetyl-CoA in the cytosol. 3-ketoacyl-CoA thiolase (EC 2.3.1.9), encoded by WP_072426858.1 or WP_072427718.1.
- Acetyl-CoA + Butanoyl-CoA <-> 3-Oxohexanoyl-CoA + CoA in the cytosol. Acetyl-CoA C-acyltransferase (butanoyl-CoA) (r) (EC 2.3.1.9), encoded by WP_072426858.1 or WP_072427514.1 or WP_072428476.1 or WP_072429619.1.
- 3-Oxohexanoyl-CoA + H+ + NADH <-> (S)-3-Hydroxyhexanoyl-CoA + NAD+ in the cytosol. 3-hydroxyacyl-CoA dehydrogenase (3-oxohexanoyl-CoA) (EC 1.1.1.35), encoded by WP_072427513.1.
- (S)-3-Hydroxyhexanoyl-CoA + NAD+ -> 3-Oxohexanoyl-CoA + H+ + NADH in the cytosol. 3-hydroxyacyl-CoA dehydrogenase (3-oxohexanoyl-CoA) (EC 1.1.1.35), encoded by WP_072429257.1 or WP_072429657.1.
- Acetyl-CoA + Hexanoyl-CoA (n-C6:0CoA) <-> 3-Oxooctanoyl-CoA + CoA in the cytosol. Acetyl-CoA C-acyltransferase (hexanoyl-CoA) (r) (EC 2.3.1.9), encoded by WP_072426858.1 or WP_072427514.1 or WP_072428476.1.
- 3-Oxooctanoyl-CoA + H+ + NADH <-> (S)-3-Hydroxyoctanoyl-CoA + NAD+ in the cytosol. 3-hydroxyacyl-CoA dehydrogenase (3-oxooctanoyl-CoA) (EC 1.1.1.35), encoded by WP_072427513.1.
- (S)-3-Hydroxyoctanoyl-CoA + NAD+ -> 3-Oxooctanoyl-CoA + H+ + NADH in the cytosol. 3-hydroxyacyl-CoA dehydrogenase (3-oxooctanoyl-CoA) (EC 1.1.1.35), encoded by WP_072429257.1 or WP_072429657.1.
- Acetyl-CoA + Octanoyl-CoA (n-C8:0CoA) <-> 3-Oxodecanoyl-CoA + CoA in the cytosol. Acetyl-CoA C-acyltransferase (octanoyl-CoA) (r) (EC 2.3.1.9), encoded by WP_072426858.1 or WP_072427514.1 or WP_072428476.1.
- 3-Oxodecanoyl-CoA + H+ + NADH <-> (S)-3-Hydroxydecanoyl-CoA + NAD+ in the cytosol. 3-hydroxyacyl-CoA dehydrogenase (3-oxodecanoyl-CoA) (EC 1.1.1.35), encoded by WP_072427513.1.
- (S)-3-Hydroxydecanoyl-CoA <-> Trans-Dec-2-enoyl-CoA + H2O in the cytosol. 3-hydroxyacyl-CoA dehydratase (3-hydroxydecanoyl-CoA) (EC 4.2.1.74), encoded by WP_072427125.1.
- Decanoyl-CoA (n-C10:0CoA) + FAD <-> Trans-Dec-2-enoyl-CoA + FADH2 in the cytosol. Acyl-CoA dehydrogenase (decanoyl-CoA) (EC 1.3.99.3), encoded by WP_072427511.1 or WP_072428387.1 or WP_072429785.1.
- (S)-3-Hydroxydecanoyl-CoA + NAD+ -> 3-Oxodecanoyl-CoA + H+ + NADH in the cytosol. 3-hydroxyacyl-CoA dehydrogenase (3-oxodecanoyl-CoA) (EC 1.1.1.35), encoded by WP_072429257.1 or WP_072429657.1.
- Acetyl-CoA + Dodecanoyl-CoA (n-C12:0CoA) <-> 3-Oxotetradecanoyl-CoA + CoA in the cytosol. Acetyl-CoA C-acyltransferase (dodecanoyl-CoA) (r) (EC 2.3.1.9), encoded by WP_072426858.1 or WP_072427514.1 or WP_072428476.1.
- 3-Oxotetradecanoyl-CoA + H+ + NADH <-> (S)-3-Hydroxytetradecanoyl-CoA + NAD+ in the cytosol. 3-hydroxyacyl-CoA dehydrogenase (3-oxotetradecanoyl-CoA) (EC 1.1.1.35), encoded by WP_072427513.1.
- (S)-3-Hydroxytetradecanoyl-CoA + NAD+ -> 3-Oxotetradecanoyl-CoA + H+ + NADH in the cytosol. 3-hydroxyacyl-CoA dehydrogenase (3-oxotetradecanoyl-CoA) (EC 1.1.1.35), encoded by WP_072429257.1 or WP_072429657.1.
- Acetyl-CoA + Tetradecanoyl-CoA (n-C14:0CoA) <-> 3-Oxohexadecanoyl-CoA + CoA in the cytosol. Acetyl-CoA C-acyltransferase (tetradecanoyl-CoA) (r) (EC 2.3.1.9), encoded by WP_072426858.1 or WP_072427514.1 or WP_072428476.1.
- 3-Oxohexadecanoyl-CoA + H+ + NADH <-> (S)-3-Hydroxyhexadecanoyl-CoA + NAD+ in the cytosol. 3-hydroxyacyl-CoA dehydrogenase (3-oxohexadecanoyl-CoA) (EC 1.1.1.35), encoded by WP_072427513.1.
- (S)-3-Hydroxyhexadecanoyl-CoA + NAD+ -> 3-Oxohexadecanoyl-CoA + H+ + NADH in the cytosol. 3-hydroxyacyl-CoA dehydrogenase (3-oxohexadecanoyl-CoA) (EC 1.1.1.35), encoded by WP_072429257.1 or WP_072429657.1.
- Acetyl-CoA + ATP + Bicarbonate -> ADP + H+ + Malonyl-CoA + Phosphate in the cytosol. Acetyl-CoA carboxylase (EC 6.4.1.2), encoded by WP_072427220.1 and WP_072428011.1 and WP_072428201.1 and WP_072428202.1.
- Acyl carrier protein + Malonyl-CoA <-> CoA + Malonyl-[acyl-carrier protein] in the cytosol. Malonyl-CoA-ACP transacylase (EC 2.3.1.86), encoded by WP_072428616.1 or (WP_072428616.1 and WP_072428619.1).
- Acetoacetyl-ACP + 14 H+ + 4 Malonyl-[acyl-carrier protein] + 10 NADPH -> 4 Acyl carrier protein + 4 CO2 + Dodecanoyl-ACP (n-C12:0ACP) + 5 H2O + 10 NADP+ in the cytosol. Fatty acid biosynthesis (n-C12:0), encoded by WP_072428618.1 and WP_072428620.1 and WP_072429788.1 and WP_072430060.1.
- Acyl carrier protein + Acetyl-CoA <-> Acetyl-ACP + CoA in the cytosol. Acetyl-CoA ACP transacylase (EC 2.3.1.86), encoded by WP_072427095.1 or WP_072428572.1 or WP_072428615.1 or (WP_072428615.1 and WP_072428619.1).
- Acetyl-ACP + H+ + Malonyl-[acyl-carrier protein] -> Acyl carrier protein + Acetoacetyl-ACP + CO2 in the cytosol. Beta-ketoacyl-ACP synthase (EC 2.3.1.86), encoded by WP_072427095.1 or WP_072428572.1 or WP_072428620.1.
- Acetoacetyl-ACP + 17 H+ + 5 Malonyl-[acyl-carrier protein] + 12 NADPH -> 5 Acyl carrier protein + 5 CO2 + 6 H2O + Myristoyl-ACP (n-C14:0ACP) + 12 NADP+ in the cytosol. Fatty acid biosynthesis (n-C14:0), encoded by WP_072428618.1 and WP_072428620.1 and WP_072429788.1 and WP_072430060.1.
- Acetoacetyl-ACP + 20 H+ + 6 Malonyl-[acyl-carrier protein] + 14 NADPH -> 6 Acyl carrier protein + 6 CO2 + 7 H2O + 14 NADP+ + Palmitoyl-ACP (n-C16:0ACP) in the cytosol. Fatty acid biosynthesis (n-C16:0), encoded by WP_072428618.1 and WP_072428620.1 and WP_072429788.1 and WP_072430060.1.
- Dodecanoyl-ACP (n-C12:0ACP) + 2 H+ + Malonyl-[acyl-carrier protein] + NADPH -> (R)-3-Hydroxytetradecanoyl-[acyl-carrier protein] + Acyl carrier protein + CO2 + NADP+ in the cytosol. 3-hydroxy-myristoyl-ACP synthesis, encoded by WP_072428618.1 and WP_072428620.1.
- Acetyl-CoA + H+ + Malonyl-[acyl-carrier protein] -> Acetoacetyl-ACP + CO2 + CoA in the cytosol. Beta-ketoacyl-ACP synthase (2) (EC 2.3.1.180), encoded by WP_072427095.1 or WP_072428572.1 or WP_072428615.1.
- H+ + Malonyl-[acyl-carrier protein] -> Acetyl-ACP + CO2 in the cytosol. Malonyl-ACP decarboxylase (EC 4.1.1.87), encoded by WP_072427095.1 or WP_072428572.1.
- 3-Oxododecanoyl-CoA + CoA -> Acetyl-CoA + Decanoyl-CoA (n-C10:0CoA) in the cytosol. Acetyl-CoA C-acyltransferase (decanoyl-CoA) (r) (EC 2.3.1.9), encoded by WP_072426858.1 or WP_072427514.1 or WP_072428476.1.
- 3-Oxododecanoyl-CoA + H+ + NADH <-> (S)-3-Hydroxydodecanoyl-CoA + NAD+ in the cytosol. 3-hydroxyacyl-CoA dehydrogenase (3-oxododecanoyl-CoA) (EC 1.1.1.35), encoded by WP_072427513.1.
- (S)-3-Hydroxydodecanoyl-CoA + NAD+ -> 3-Oxododecanoyl-CoA + H+ + NADH in the cytosol. 3-hydroxyacyl-CoA dehydrogenase (3-oxododecanoyl-CoA) (EC 1.1.1.35), encoded by WP_072429257.1 or WP_072429657.1.

Genes: WP_072426858.1, WP_072427514.1, WP_072428476.1, WP_072429619.1, WP_072427220.1, WP_072428011.1, WP_072428201.1, WP_072428202.1, WP_072427511.1, WP_072427716.1, WP_072428387.1, WP_072429785.1, WP_072427095.1, WP_072428572.1, WP_072428615.1, WP_072428619.1, WP_072428618.1, WP_072428620.1, WP_072429788.1, WP_072430060.1, WP_072429657.1, WP_072427125.1, WP_072429257.1, WP_072427513.1, WP_072427718.1, WP_072428616.1